Regulon: BnaA01g31650D targets
Species: Brassica napus
Database: PlantRegMap
Method: promoter motif matches that lie in conserved elements or pass the FunTFBS conservation filter

Targets with a functional binding site (FunTFBS) (414):
BnaA05g08600D, BNAA10G16080D, BnaA04g22510D, BnaA03g40270D, BnaC06g00610D, BnaA08g06820D, BnaC03g76270D, BnaC01g16140D, BnaA04g16390D, BNAA03G07450D, BnaC08g02950D, BnaC07g25140D, BnaAnng24710D, BnaCnng35640D, BnaCnng27240D, BnaAnng16290D, BnaA07g09450D, BnaA05g32310D, BnaC01g24810D, BNAA06G07190D, BnaCnng28420D, BnaA08g28710D, BnaC03g11140D, BnaAnng29420D, BnaA06g40570D,
BnaC04g09700D, BnaA10g07090D, BnaA08g08100D, BnaA02g06020D, BnaA01g11050D, BnaA06g11820D, BnaA01g02140D, BnaA10g21610D, BnaC04g00040D, BnaA04g24280D, BnaC02g04070D, BnaA07g19380D, BnaA01g30070D, BnaAnng06780D, BnaC07g45510D, BnaA07g19390D, BnaC07g47200D, BnaC03g33610D, BnaC04g09650D, BnaC03g65220D, BnaC06g10670D, BnaA07g01480D, BnaA09g05960D, BnaA06g00330D, BnaA07g15460D,
BnaA02g29340D, BnaAnng20320D, BnaA01g21110D, BnaC03g14360D, BnaC03g66750D, BnaAnng39960D, BnaC06g28530D, BnaA04g10540D, BnaC02g00200D, BnaAnng08920D, BnaA03g36220D, BnaC09g15580D, BnaC08g14120D, BnaA01g08830D, BNAA09G44110D, BnaC03g43280D, BnaA09g24400D, BnaC01g04350D, BnaC04g06200D, BnaC06g30490D, BnaC02g37390D, BnaA07g27850D, BnaA01g30050D, BnaA04g12970D, BnaA07g25120D,
BnaA07g30320D, BnaA09g49420D, BnaA10g10040D, BnaC01g18320D, BnaA03g11070D, BnaC07g48280D, BnaA05g28480D, BnaAnng35230D, BnaA03g10930D, BnaC01g41020D, BnaC01g42760D, BnaC07g42520D, BnaA05g26190D, BNAC07G01660D, BnaC02g21220D, BnaA08g17620D, BnaAnng28230D, BnaC05g13660D, BnaAnng10030D, BnaC09g42390D, BnaC04g50630D, BnaC01g00400D, BnaAnng37410D, BnaA05g33110D, BnaA08g19910D,
BnaA02g03330D, BnaC05g35210D, BnaA05g08560D, BnaA08g17970D, BnaA05g21480D, BnaC08g17440D, BnaC06g11160D, BnaC03g26530D, BnaA05g00150D, BnaA08g15530D, BnaA06g31390D, BnaA09g27680D, BnaC07g07340D, BnaA01g09230D, BnaC02g43930D, BnaA05g27710D, BnaC01g41010D, BnaA09g42550D, BnaC08g30540D, BnaA09g37180D, BNAC09G03840D, BnaC07g07140D, BnaUnng02510D, BnaC09g00660D, BnaC06g31670D,
BnaC06g33770D, BNAC04G02080D, BnaA09g55910D, BnaA03g37040D, BnaA02g21630D, BnaA07g14250D, BnaC02g14290D, BnaC08g06720D, BnaC07g04490D, BnaA01g33480D, BnaA07g26260D, BnaA03g11080D, BnaC01g39970D, BnaC06g03910D, BnaC09g00350D, BnaC03g32310D, BnaC01g16550D, BnaAnng06760D, BNAC04G02100D, BnaC09g34690D, BnaA10g08830D, BnaA03g31340D, BnaC09g05550D, BnaC06g31460D, BnaA09g38390D,
BnaA02g25290D, BnaAnng29430D, BnaC05g21860D, BnaA07g25130D, BnaC02g04050D, BnaAnng08560D, BnaA03g50770D, BnaC07g27150D, BnaA01g06730D, BnaA06g30450D, BnaC03g67970D, BnaA03g47120D, BnaC01g05000D, BnaA05g04850D, BnaC09g23030D, BnaC09g16250D, BnaC04g15260D, BnaA01g35260D, BnaC01g07710D, BnaA05g21960D, BnaC02g19630D, BnaA09g15910D, BnaC05g42790D, BnaA02g17010D, BnaA05g15760D,
BnaA06g06500D, BnaAnng22830D, BnaC06g26870D, BnaC02g13270D, BnaC07g25170D, BnaAnng24830D, BnaC01g09500D, BnaA05g14690D, BnaC05g21590D, BnaA03g13180D, BnaC01g37950D, BnaC04g33450D, BNAA07G01170D, BnaC07g42230D, BnaCnng06190D, BnaA07g04080D, BnaA07g23000D, BnaCnng65930D, BnaA02g35620D, BnaCnng09930D, BnaCnng16070D, BnaA06g07290D, BnaA03g29500D, BnaA05g02370D, BnaC09g45800D,
BnaA05g32500D, BnaC08g07400D, BnaCnng06640D, BnaA05g05990D, BnaC07g14530D, BnaC05g08110D, BnaC05g42350D, BnaA05g08610D, BnaA07g24420D, BnaA03g28480D, BnaA03g22120D, BnaA07g27500D, BnaC05g03310D, BnaC08g35480D, BnaA10g21220D, BnaA06g02760D, BnaC06g28320D, BnaA07g09620D, BnaC07g40760D, BnaC06g01410D, BnaC06g25550D, BnaC08g28130D, BnaC03g70110D, BnaC03g65410D, BnaC04g23220D,
BnaCnng01980D, BnaA07g05590D, BnaA02g29330D, BnaC05g03760D, BnaC02g12190D, BnaA06g25340D, BnaA03g37500D, BnaC03g51810D, BnaA06g27320D, BnaCnng02540D, BnaC05g26730D, BnaA08g02710D, BnaCnng40020D, BnaA05g21970D, BnaC02g39650D, BnaC05g38200D, BnaC01g28040D, BnaC02g29980D, BnaC05g09030D, BnaC08g45560D, BnaC09g52480D, BnaA04g15270D, BnaA05g24160D, BnaA09g15130D, BnaA06g07590D,
BnaA08g16290D, BnaC03g48250D, BnaA06g21710D, BnaC01g18570D, BnaCnng49510D, BnaC04g32810D, BnaC06g32520D, BnaA02g12700D, BnaA01g11470D, BnaC06g43180D, BnaCnng63060D, BnaA02g17240D, BnaC04g06190D, BnaC06g26910D, BnaC09g10690D, BnaA06g06020D, BnaA03g13170D, BnaCnng25520D, BnaA03g53940D, BnaA08g11890D, BnaA01g03650D, BnaC07g03510D, BnaC06g36940D, BnaA04g21210D, BnaC05g22120D,
BnaC07g12300D, BnaA01g03090D, BnaA06g19890D, BnaC01g10510D, BnaA08g26580D, BnaC03g12010D, BnaC02g39640D, BnaA07g32250D, BnaC06g29700D, BnaC03g18010D, BnaA05g13980D, BnaA03g57180D, BnaA10g07980D, BnaC04g46830D, BnaC02g45330D, BnaC07g47130D, BnaC05g42360D, BnaA06g31440D, BnaA05g13820D, BnaC05g34430D, BnaA05g10780D, BnaA07g01990D, BnaA07g09920D, BnaA06g28380D, BnaCnng63070D,
BnaC01g12540D, BnaA02g08070D, BnaA01g05520D, BnaC03g15130D, BnaC02g18660D, BnaC07g10090D, BnaC01g00700D, BnaC03g58920D, BnaCnng32920D, BnaA10g12400D, BnaC03g51430D, BnaA06g22310D, BnaCnng16370D, BnaC01g18970D, BnaC03g06890D, BnaC07g40820D, BnaC01g40380D, BnaC09g43960D, BnaC05g40310D, BnaC02g06600D, BnaA08g31290D, BnaC07g23810D, BnaC05g20250D, BnaC04g12480D, BnaC03g36730D,
BnaC01g38000D, BnaC09g24720D, BnaC09g10510D, BnaA06g20640D, BnaC07g14330D, BnaC08g17430D, BNAC09G38920D, BnaA03g48070D, BnaC01g32670D, BnaA06g19880D, BnaA03g53220D, BnaC05g50970D, BnaA05g14960D, BnaA03g24790D, BnaA09g29030D, BnaCnng08510D, BnaC05g02460D, BnaA03g28960D, BnaA01g34980D, BnaA01g03660D, BnaCnng26810D, BnaA08g10820D, BnaC01g32710D, BnaA03g28460D, BNAC05G07570D,
BNAC09G08360D, BnaC08g14430D, BnaA09g24390D, BnaAnng20310D, BnaA10g07970D, BnaA09g10350D, BnaAnng38190D, BnaA10g21230D, BnaA02g14050D, BnaC03g30730D, BNAA02G01430D, BnaC04g35010D, BnaA05g36670D, BnaC08g40510D, BnaC03g34140D, BnaC05g50440D, BnaA09g09900D, BnaA08g28700D, BnaAnng29850D, BnaC01g04990D, BnaC07g03890D, BnaCnng20830D, BnaC04g09660D, BnaA02g21320D, BnaA08g28800D,
BnaC09g09930D, BnaC02g24250D, BnaA08g25650D, BnaC01g24440D, BnaC03g13240D, BNAC08G21810D, BnaC03g15980D, BnaA09g01680D, BnaCnng55460D, BnaA08g18140D, BnaA08g23050D, BnaC03g56870D, BnaC03g23160D, BnaC08g39640D, BnaC07g45970D, BnaC05g09660D, BnaA06g18210D, BnaA10g27140D, BNAC02G11180D, BnaC04g04190D, BnaA05g01500D, BnaC01g34410D, BnaAnng36320D, BnaC03g13850D, BnaA01g22760D,
BnaC01g18980D, BnaA03g58780D, BnaC03g05790D, BnaA04g02880D, BnaC05g35190D, BnaA06g14280D, BnaA07g14370D, BnaA07g09930D, BNAC01G03030D, BnaCnng09270D, BnaA05g05980D, BnaC03g15990D, BnaC04g18050D, BnaC02g37400D
